A KEGG organism pathway
Organism: Ktedonobacteria bacterium brp13 (Prokaryotes > Bacteria > Chloroflexota > unclassified Ktedonobacteria)
Projected from a reference pathway through KEGG orthologs, so not all of it need apply to this organism.

Reaction sequence 1:
Step 1: Pantothenate => D-4'-Phosphopantothenate. ATP + Pantothenate <=> ADP + D-4'-Phosphopantothenate (R03018, EC 2.7.1.33). Catalysed by type I pantothenate kinase: coaA (ccbrp13_19830).
Step 2: D-4'-Phosphopantothenate => (R)-4'-Phosphopantothenoyl-L-cysteine. CTP + D-4'-Phosphopantothenate + L-Cysteine <=> CMP + Diphosphate + (R)-4'-Phosphopantothenoyl-L-cysteine (R04231, EC 6.3.2.5). Catalysed by phosphopantothenoylcysteine decarboxylase / phosphopantothenate---cysteine ligase: ccbrp13_48930.
Step 3: (R)-4'-Phosphopantothenoyl-L-cysteine => Pantetheine 4'-phosphate. (R)-4'-Phosphopantothenoyl-L-cysteine <=> Pantetheine 4'-phosphate + CO2 (R03269, EC 4.1.1.36). Catalysed by phosphopantothenoylcysteine decarboxylase / phosphopantothenate---cysteine ligase: ccbrp13_48930.
Step 4: Pantetheine 4'-phosphate <=> Dephospho-CoA. ATP + Pantetheine 4'-phosphate <=> Diphosphate + Dephospho-CoA (R03035, EC 2.7.7.3). Catalysed by pantetheine-phosphate adenylyltransferase: coaD (ccbrp13_38680).
Step 5: Dephospho-CoA => CoA. ATP + Dephospho-CoA <=> ADP + CoA (R00130, EC 2.7.1.24). Catalysed by dephospho-CoA kinase: coaE (ccbrp13_19120).

Reaction sequence 2 (genes listed for only part of it):
Step 1: L-Valine <=> 3-Methyl-2-oxobutanoic acid. L-Valine + 2-Oxoglutarate <=> 3-Methyl-2-oxobutanoic acid + L-Glutamate (R01214, EC 2.6.1.42). Catalysed by branched-chain amino acid aminotransferase: ccbrp13_22370, ccbrp13_49530.
Step 2: 3-Methyl-2-oxobutanoic acid => 2-Dehydropantoate. 5,10-Methylenetetrahydrofolate + 3-Methyl-2-oxobutanoic acid + H2O <=> Tetrahydrofolate + 2-Dehydropantoate (R01226, EC 2.1.2.11). Catalysed by 3-methyl-2-oxobutanoate hydroxymethyltransferase: panB (ccbrp13_28300).
Step 3: 2-Dehydropantoate <=> (R)-Pantoate. Reaction R02472. No gene is listed for this step.
Step 4: New starting compound: L-Aspartate => beta-Alanine. L-Aspartate <=> beta-Alanine + CO2 (R00489, EC 4.1.1.11). Catalysed by aspartate 1-decarboxylase: panD (ccbrp13_45050).
Step 5: (R)-Pantoate + beta-Alanine => Pantothenate. ATP + (R)-Pantoate + beta-Alanine <=> AMP + Diphosphate + Pantothenate (R02473, EC 6.3.2.1). Catalysed by pantoate--beta-alanine ligase: panC (ccbrp13_28290).

Further reactions:
3-Aminopropanal => beta-Alanine. 3-Aminopropanal + NAD+ + H2O <=> beta-Alanine + NADH + H+ (R00904, EC 1.2.1.3). Catalysed by aldehyde dehydrogenase (NAD+): ccbrp13_01630, dhaS (ccbrp13_66940).
CoA + Apo-[acyl-carrier protein] => Acyl-carrier protein + Adenosine 3',5'-bisphosphate. CoA + Apo-[acyl-carrier protein] <=> Adenosine 3',5'-bisphosphate + Acyl-carrier protein (R01625, EC 2.7.8.7, 2.7.8.-). Catalysed by holo-[acyl-carrier protein] synthase: ccbrp13_42600; 4'-phosphopantetheinyl transferase: ccbrp13_08430.
Acyl-carrier protein => Pantetheine 4'-phosphate + Apo-[acyl-carrier protein]. Acyl-carrier protein + H2O <=> Pantetheine 4'-phosphate + Apo-[acyl-carrier protein] (R01623, EC 3.1.4.14). Catalysed by [acyl-carrier-protein] phosphodiesterase: ccbrp13_31980.
Pyruvate => (S)-2-Acetolactate. (S)-2-Acetolactate + CO2 <=> 2 Pyruvate (R00226, EC 2.2.1.6). Catalysed by acetolactate synthase I/II/III large subunit: aruI (ccbrp13_06280), ccbrp13_26760; acetolactate synthase I/III small subunit: ccbrp13_26750.
(S)-2-Acetolactate => (R)-2,3-Dihydroxy-3-methylbutanoate. (R)-2,3-Dihydroxy-3-methylbutanoate + NADP+ <=> (S)-2-Acetolactate + NADPH + H+ (R04439, EC 1.1.1.86). Catalysed by ketol-acid reductoisomerase: ccbrp13_26740, ilvC (ccbrp13_28310).
(R)-2,3-Dihydroxy-3-methylbutanoate => 3-Methyl-2-oxobutanoic acid. (R)-2,3-Dihydroxy-3-methylbutanoate <=> 3-Methyl-2-oxobutanoic acid + H2O (R04441, EC 4.2.1.9). Catalysed by dihydroxy-acid dehydratase: ilvD (ccbrp13_18780).
Pantetheine => Pantetheine 4'-phosphate. ATP + Pantetheine <=> ADP + Pantetheine 4'-phosphate (R02971, EC 2.7.1.33). Catalysed by type I pantothenate kinase: coaA.
N-((R)-Pantothenoyl)-L-cysteine => (R)-4'-Phosphopantothenoyl-L-cysteine. ATP + N-((R)-Pantothenoyl)-L-cysteine <=> ADP + (R)-4'-Phosphopantothenoyl-L-cysteine (R04391, EC 2.7.1.33). Catalysed by type I pantothenate kinase: coaA.

Compounds on the reference map, across all species:
CoA; Pyruvate; L-Aspartate; Adenosine 3',5'-bisphosphate; L-Cysteine; beta-Alanine; Uracil; 3-Methyl-2-oxobutanoic acid; L-Valine; Acyl-carrier protein; 5,6-Dihydrouracil; (R)-Pantoate; Spermine; Pantetheine; Pantothenate; Dephospho-CoA; 2-Dehydropantoate; (R)-4-Dehydropantoate; (R)-3,3-Dimethylmalate; Pantetheine 4'-phosphate; 3-Ureidopropionate; D-4'-Phosphopantothenate; Apo-[acyl-carrier protein]; N-((R)-Pantothenoyl)-L-cysteine; (R)-2,3-Dihydroxy-3-methylbutanoate; (R)-4'-Phosphopantothenoyl-L-cysteine; 3-Aminopropanal; Pantothenol; (S)-2-Acetolactate; (R)-4-Phosphopantoate

This pathway is Pantothenate and CoA biosynthesis - Ktedonobacteria bacterium brp13.
KEGG pathway kbb00770
Class: Metabolism > Metabolism of cofactors and vitamins

Modules complete in this genome:
Valine/isoleucine biosynthesis, pyruvate => valine / 2-oxobutanoate => isoleucine (M00019)
Coenzyme A biosynthesis, pantothenate => CoA (M00120)

Related pathways:
Glycolysis / Gluconeogenesis; Pyrimidine metabolism; Alanine, aspartate and glutamate metabolism; Cysteine and methionine metabolism; Arginine and proline metabolism; beta-Alanine metabolism; Propanoate metabolism
